L-phenylalanine biosynthesis in Streptomyces dysideae

Class: Amino-acid biosynthesis. Proteins placed by automatic annotation (unreviewed entries).

Sub-pathway: phenylpyruvate from prephenate
Step 1 of 1: prephenate dehydratase (EC 4.2.1.51). Genes: AQJ91_08495 (A0A117S260)
  prephenate + H(+) = 3-phenylpyruvate + CO2 + H2O [RHEA:21648]
